Lipoprotein biosynthesis (diacylglyceryl transfer) in Sphingorhabdus pulchriflava

Class: Protein modification. Proteins placed by automatic annotation (unreviewed entries).

Member: phosphatidylglycerol--prolipoprotein diacylglyceryl transferase (EC 2.5.1.145). Genes: lgt (DXH95_01215, A0A371BER6)
  L-cysteinyl-[prolipoprotein] + a 1,2-diacyl-sn-glycero-3-phospho-(1'-sn-glycerol) = an S-1,2-diacyl-sn-glyceryl-L-cysteinyl-[prolipoprotein] + sn-glycerol 1-phosphate + H(+) [RHEA:56712]
